mRNA surveillance pathway - Encephalitozoon cuniculi
KEGG pathway ecu03015
Organism: Encephalitozoon cuniculi (Eukaryotes > Fungi > Fungi incertae sedis > Microsporidia)
The steps and any description are KEGG's general ones. This genome's genes are matched to them by orthology.
Class: Genetic Information Processing > Translation

[Interactions and regulation (reference wiring, genes placed by orthology)]
  The complex of ECU11_1390 [FIP1L1] + ECU10_0900 [CPSF3] + ECU05_0390 [CPSF2] + ECU11_0610 [CPSF1] + ECU01_0430 [CPSF4] binds the complex of ECU02_1400 [PFS2] + ECU04_1580 [WDR82] + ECU09_0340 [MPE1] + ECU11_0660 [PPP1C] + ECU06_0840 [SSU72].
  ECU06_0780 [SYMPK] binds ECU08_0380 [CSTF2].
  ECU05_0360 [ETF1] binds ECU10_1640 [UPF1].
  ECU10_1640 [UPF1] binds ECU06_1440 [ERF3].
  ECU06_1440 [ERF3] binds ECU10_1110 [PABPC].

[Genes]
  ECU03_0760: RNA-binding protein [K12883]
  ECU02_1520: putative DEAD-box helicase [K18655; EC 5.6.2.7]
  ECU10_0380: uncharacterized protein [K00565; EC 2.1.1.56]
  ECU01_0540: uncharacterized protein [K14396]
  ECU02_0730: polynucleotide adenylyltransferase PAP1 [K14376; EC 2.7.7.19]
  ECU05_1130: pre-mRNA cleavage GTPase subunit [K14399; EC 2.7.1.78]
  ECU11_0610: uncharacterized protein [K14401]
  ECU05_0390: uncharacterized protein [K14402]
  ECU10_0900: uncharacterized protein [K14403; EC 3.1.27.-]
  ECU01_0430: cleavage polyadenylation factor RNA-binding subunit YTH1 [K14404]
  ECU11_1390: cleavage polyadenylation factor subunit FIP1 [K14405]
  ECU09_0340: uncharacterized protein [K15541]
  ECU02_1400: uncharacterized protein [K15542]
  ECU04_1580: uncharacterized protein [K14962]
  ECU11_0660: type 1 serine/threonine-protein phosphatase catalytic subunit GLC7 [K06269; EC 3.1.3.16]
  ECU06_0840: RNA polymerase II subunit A C-terminal domain phosphatase [K15544; EC 3.1.3.16]
  ECU08_0380: RNA binding protein [K14407]
  ECU06_0780: uncharacterized protein [K06100]
  ECU10_1110: uncharacterized protein [K13126]
  ECU05_0360: translation termination factor eRF1 [K03265]
  ECU06_1440: uncharacterized protein [K03267]
  ECU10_1640: superfamily I DNA/RNA helicase [K14326; EC 5.6.2.5, 5.6.2.3]
  ECU04_0700: uncharacterized protein [K04382; EC 3.1.3.16]
  ECU09_1490: uncharacterized protein [K03456]
  ECU05_0810: protein phosphatase 2A regulatory subunit CDC55 [K04354]
  ECU04_0200: uncharacterized protein [K11584]
  ECU03_1380: uncharacterized protein [K06965]
